Pantothenate/CoA biosynthesis in Candidatus Moranbacteria bacterium

Genome GCA_016699385.1 (Other_Bacteria); 1 of 13 orthologous groups present.

- CoaE, Dephospho-CoA kinase (COG0237; EC 2.7.1.24): IPJ67_01385 (QQR77783.1, 183 aa), IPJ67_01585 (QQR77820.1, 191 aa)
  3'-dephospho-CoA + ATP = ADP + CoA + H(+)
Not found in this genome: PanB (COG0413), PanE (COG1893), PanD (COG0853), GadA (COG0076), PanC (COG0414), aPPS (COG1701), CoaA (COG1072), PanK (COG5146), PoK (COG1829), CoaBC (COG0452), CoaD (COG0669), CAB4 (COG1019)
